Pathway: Alanine, aspartate and glutamate metabolism - Cereibacter azotoformans
KEGG pathway cazt00250
Organism: Cereibacter azotoformans (Prokaryotes > Bacteria > Alphaproteobacteria > Cereibacter)
The steps and any description are KEGG's general ones. This genome's genes are matched to them by orthology.
Class: Metabolism > Amino acid metabolism

GABA (gamma-Aminobutyrate) shunt (module M00027, partly present)
1) L-Glutamate => 4-Aminobutanoate. Reaction R00261. No gene is listed for this step.
2) 4-Aminobutanoate <=> Succinate semialdehyde. 4-Aminobutanoate + Pyruvate <=> Succinate semialdehyde + L-Alanine (R10178, EC 2.6.1.96). Catalysed by 4-aminobutyrate---pyruvate transaminase: LV780_15100.
3) Succinate semialdehyde => Succinate. Succinate semialdehyde + NAD+ + H2O <=> Succinate + NADH + H+ (R00713, EC 1.2.1.16). Catalysed by succinate-semialdehyde dehydrogenase / glutarate-semialdehyde dehydrogenase: LV780_00875. Alternatively: Succinate semialdehyde + NADP+ + H2O <=> Succinate + NADPH + H+ (R00714, EC 1.2.1.16, 1.2.1.79). Catalysed by succinate-semialdehyde dehydrogenase / glutarate-semialdehyde dehydrogenase: LV780_00875.

Further reactions
- L-Glutamate <=> Ammonia + 2-Oxoglutarate. L-Glutamate + NAD+ + H2O <=> 2-Oxoglutarate + Ammonia + NADH + H+ (R00243, EC 1.4.1.3). Catalysed by glutamate dehydrogenase (NAD(P)+): LV780_03480.
- L-Glutamate <=> Ammonia + 2-Oxoglutarate. L-Glutamate + NADP+ + H2O <=> 2-Oxoglutarate + Ammonia + NADPH + H+ (R00248, EC 1.4.1.13, 1.4.1.3). Catalysed by glutamate dehydrogenase (NAD(P)+): LV780_03480; glutamate synthase (NADPH) large chain: gltB (LV780_14125); glutamate synthase (NADPH) small chain: LV780_14140.
- L-Glutamine + 2-Oxoglutarate => L-Glutamate. 2 L-Glutamate + NADP+ <=> L-Glutamine + 2-Oxoglutarate + NADPH + H+ (R00114, EC 1.4.1.13). Catalysed by glutamate synthase (NADPH) large chain: gltB; glutamate synthase (NADPH) small chain: LV780_14140.
- L-Glutamate => L-Glutamine. ATP + L-Glutamate + Ammonia <=> ADP + Orthophosphate + L-Glutamine (R00253, EC 6.3.1.2). Catalysed by glutamine synthetase: LV780_03590, LV780_03600, glnA (LV780_06135), LV780_07305, LV780_12625.
- L-Glutamine => Ammonia + L-Glutamate. L-Glutamine + H2O <=> L-Glutamate + Ammonia (R00256, EC 3.5.1.2, 6.3.5.5). Catalysed by carbamoyl-phosphate synthase large subunit: carB (LV780_01595); carbamoyl-phosphate synthase small subunit: carA (LV780_03025); phosphoribosylformylglycinamidine synthase subunit PurQ / glutaminase: purQ (LV780_03295).
- L-Glutamine => Carbamoyl phosphate. 2 ATP + L-Glutamine + HCO3- + H2O <=> 2 ADP + Orthophosphate + L-Glutamate + Carbamoyl phosphate (R00575, EC 6.3.5.5). Catalysed by carbamoyl-phosphate synthase large subunit: carB; carbamoyl-phosphate synthase small subunit: carA.
- L-Glutamine => D-Glucosamine 6-phosphate. L-Glutamine + D-Fructose 6-phosphate <=> L-Glutamate + D-Glucosamine 6-phosphate (R00768, EC 2.6.1.16). Catalysed by glutamine---fructose-6-phosphate transaminase (isomerizing): glmS (LV780_08980), glmS (LV780_19670).
- L-Glutamine => 5-Phosphoribosylamine. 5-Phosphoribosylamine + Diphosphate + L-Glutamate <=> L-Glutamine + 5-Phospho-alpha-D-ribose 1-diphosphate + H2O (R01072, EC 2.4.2.14). Catalysed by amidophosphoribosyltransferase: purF (LV780_04955).
- (S)-1-Pyrroline-5-carboxylate <=> L-Glutamate. (S)-1-Pyrroline-5-carboxylate + NAD+ + 2 H2O <=> L-Glutamate + NADH + H+ (R00707, EC 1.2.1.88). Catalysed by RHH-type transcriptional regulator, proline utilization regulon repressor / proline dehydrogenase / delta 1-pyrroline-5-carboxylate dehydrogenase: putA (LV780_10555).
- (S)-1-Pyrroline-5-carboxylate <=> L-Glutamate. (S)-1-Pyrroline-5-carboxylate + NADP+ + 2 H2O <=> L-Glutamate + NADPH + H+ (R00708, EC 1.2.1.88). Catalysed by RHH-type transcriptional regulator, proline utilization regulon repressor / proline dehydrogenase / delta 1-pyrroline-5-carboxylate dehydrogenase: putA.
- Pyruvate => L-Alanine. L-Alanine + NAD+ + H2O <=> Pyruvate + Ammonia + NADH + H+ (R00396, EC 1.4.1.1). Catalysed by alanine dehydrogenase: ald (LV780_11145).
- L-Alanine => Pyruvate. L-Alanine + Glyoxylate <=> Pyruvate + Glycine (R00369, EC 2.6.1.44). Catalysed by alanine-glyoxylate transaminase / serine-glyoxylate transaminase / serine-pyruvate transaminase: LV780_08985.
- L-Aspartate <=> Oxaloacetate. L-Aspartate + 2-Oxoglutarate <=> Oxaloacetate + L-Glutamate (R00355, EC 2.6.1.1). Catalysed by aspartate aminotransferase: LV780_01850, LV780_09185.
- L-Asparagine => L-Aspartate. L-Asparagine + H2O <=> L-Aspartate + Ammonia (R00485, EC 3.5.1.1). Catalysed by L-asparaginase: LV780_17530.
- L-Aspartate <=> L-Asparagine. ATP + L-Aspartate + L-Glutamine + H2O <=> AMP + Diphosphate + L-Asparagine + L-Glutamate (R00578, EC 6.3.5.4). Catalysed by asparagine synthase (glutamine-hydrolysing): LV780_08720.
- L-Aspartate => N6-(1,2-Dicarboxyethyl)-AMP. GTP + IMP + L-Aspartate <=> GDP + Orthophosphate + N6-(1,2-Dicarboxyethyl)-AMP (R01135, EC 6.3.4.4). Catalysed by adenylosuccinate synthase: LV780_03645.
- N6-(1,2-Dicarboxyethyl)-AMP => Fumarate. N6-(1,2-Dicarboxyethyl)-AMP <=> Fumarate + AMP (R01083, EC 4.3.2.2). Catalysed by adenylosuccinate lyase: purB (LV780_10280).
- L-Aspartate => N-Carbamoyl-L-aspartate. Carbamoyl phosphate + L-Aspartate <=> Orthophosphate + N-Carbamoyl-L-aspartate (R01397, EC 2.1.3.2). Catalysed by aspartate carbamoyltransferase catalytic subunit: LV780_00925.
- L-Aspartate => N-(L-Arginino)succinate. ATP + L-Citrulline + L-Aspartate <=> AMP + Diphosphate + N-(L-Arginino)succinate (R01954, EC 6.3.4.5). Catalysed by argininosuccinate synthase: LV780_14790.
- N-(L-Arginino)succinate => Fumarate. N-(L-Arginino)succinate <=> Fumarate + L-Arginine (R01086, EC 4.3.2.1). Catalysed by argininosuccinate lyase: argH (LV780_11160), argH (LV780_17535).
